Organism: Clavibacter zhangzhiyongii. Proteins placed by automatic annotation (unreviewed entries).

Sub-pathway: D-glyceraldehyde 3-phosphate and acetaldehyde from 2-deoxy-alpha-D-ribose 1-phosphate
Step 2 of 2: deoxyribose-phosphate aldolase (EC 4.1.2.4). Genes: deoC (H9X71_14490, A0A7L7Z1Z7)
  2-deoxy-D-ribose 5-phosphate = D-glyceraldehyde 3-phosphate + acetaldehyde [RHEA:12821]

Pathway: 2-deoxy-D-ribose 1-phosphate degradation (carbohydrate degradation) in Clavibacter zhangzhiyongii.
